Organism: Cenchrus purpureus
Source: MapMan bin assignment (PLAZA 5.0)

Genes assigned to this bin (8):
GWHGAORA034793, GWHGAORA022180, GWHGAORA014507, GWHGAORA034779, GWHGAORA014505, GWHGAORA065313, GWHGAORA062389, GWHGAORA034794

MapMan bin: Protein homeostasis > proteolysis > protease inhibitor activities > Kunitz protease inhibitor
Identifier: 19.4.6.2
Parent bin: Protein homeostasis > proteolysis > protease inhibitor activities
